A KEGG organism pathway
Organism: Sphingomonas daechungensis (Prokaryotes > Bacteria > Alphaproteobacteria > Sphingomonas)
Projected from a reference pathway through KEGG orthologs, so not all of it need apply to this organism.
Only part of this genome's gene assignments is listed here.

Genes
* dnaK (H9L15_12955): molecular chaperone DnaK [K04043]
* groL (H9L15_02770): chaperonin GroEL [K04077; EC 5.6.1.7]

Name of this pathway: Integrated stress response (ISR) signaling pathway - Sphingomonas daechungensis
KEGG pathway sdh04156
Class: Cellular Processes > Cell growth and death
